Arginine and proline metabolism in Anaerostipes hadrus ERR1022376
Subsystem of AGORA2 Anaerostipes hadrus ERR1022376, a genome-scale metabolic model of Anaerostipes hadrus ERR1022376, version 2.01. It holds 15 reactions and 31 genes.

1. 5-deoxyadenosine nuclosidase
   5-Deoxyadenosine + H2O -> 5-deoxyribose + Adenine  (cytosol)

2. acetylornithine transaminase, EC 2.6.1.11
   N(2)-acetyl-L-ornithine + 2-Oxoglutarate <-> 2-acetamido-5-oxopentanoate + L-glutamate  (cytosol)
   Genes: ERR1022376.contigs.RAST.CDS.2528 or ERR1022376.contigs.RAST.CDS.3774 or ERR1022376.contigs.RAST.CDS.2107
   MetaNetX MNXR30610

3. glutamate 5-kinase, EC 2.7.2.11
   ATP + L-glutamate -> ADP + L-Glutamate 5-phosphate  (cytosol)
   Genes: ERR1022376.contigs.RAST.CDS.2452 or ERR1022376.contigs.RAST.CDS.3721
   MetaNetX MNXR32778

4. Glutamate-5-semialdehyde dehydrogenase, reversible, EC 1.2.1.41
   L-Glutamate 5-phosphate + H+ + NADPH <-> L-Glutamate 5-semialdehyde + NADP+ + phosphate  (cytosol)
   Genes: ERR1022376.contigs.RAST.CDS.2451 or ERR1022376.contigs.RAST.CDS.3723
   MetaNetX MNXR2454

5. ornithine transacetylase, EC 2.3.1.35
   N(2)-acetyl-L-ornithine + L-glutamate <-> N-acetyl-L-glutamate(2-) + Ornithine  (cytosol)
   Genes: ERR1022376.contigs.RAST.CDS.2530 or ERR1022376.contigs.RAST.CDS.2105
   MetaNetX MNXR32051

6. acetylglutamate kinase, EC 2.7.2.8
   N-acetyl-L-glutamate(2-) + ATP -> N-acetyl-L-gamma-glutamyl phosphate(3-) + ADP  (cytosol)
   Genes: ERR1022376.contigs.RAST.CDS.2529 or ERR1022376.contigs.RAST.CDS.2106
   MetaNetX MNXR382

7. ornithine cyclodeaminase, EC 4.3.1.12
   Ornithine -> Ammonium + L-proline  (cytosol)
   Genes: ERR1022376.contigs.RAST.CDS.5604 or ERR1022376.contigs.RAST.CDS.14
   MetaNetX MNXR83536

8. L-ProlineNADP+ 5-oxidoreductase, EC 1.5.1.2
   NADP+ + L-proline <-> 1-Pyrroline-5-carboxylate + 2 H+ + NADPH  (cytosol)
   Genes: ERR1022376.contigs.RAST.CDS.1207 or ERR1022376.contigs.RAST.CDS.2453
   MetaNetX MNXR7299

9. L-ProlineNAD+ 5-Oxidoreductase, EC 1.5.1.2, 1.5.99.8
   NAD+ + L-proline -> 1-Pyrroline-5-carboxylate + 2 H+ + NADH  (cytosol)
   Genes: ERR1022376.contigs.RAST.CDS.2453 or ERR1022376.contigs.RAST.CDS.1207
   Rhea 14108; KEGG R01248; MetaNetX MNXR102303

10. allophanate hydrolase, EC 3.5.1.54
   Allophanate + H2O + 3 H+ -> 2 CO2 + 2 Ammonium  (cytosol)
   Genes: ERR1022376.contigs.RAST.CDS.1058 and ERR1022376.contigs.RAST.CDS.1057
   MetaNetX MNXR81667

11. arginine decarboxylase, EC 4.1.1.19
   L-arginine + H+ -> agmatinium(2+) + CO2  (cytosol)
   Genes: ERR1022376.contigs.RAST.CDS.2497
   MetaNetX MNXR778

12. agmatinase, EC 3.5.3.11
   agmatinium(2+) + H2O -> Putrescine + Urea  (cytosol)
   Genes: ERR1022376.contigs.RAST.CDS.4425
   MetaNetX MNXR558

13. L-Erythro-4-Hydroxyglutamate:2-Oxoglutarate Aminotransferase, EC 2.6.1.1
   2-Oxoglutarate + erythro-4-hydroxy-L-glutamate(1-) -> 4-hydroxy-2-oxoglutarate(2-) + L-glutamate  (cytosol)
   Genes: ERR1022376.contigs.RAST.CDS.1010 or ERR1022376.contigs.RAST.CDS.5706 or ERR1022376.contigs.RAST.CDS.3073 or ERR1022376.contigs.RAST.CDS.2237 or ERR1022376.contigs.RAST.CDS.1923 or ERR1022376.contigs.RAST.CDS.5603 or ERR1022376.contigs.RAST.CDS.2739 or ERR1022376.contigs.RAST.CDS.1117 or ERR1022376.contigs.RAST.CDS.5300 or ERR1022376.contigs.RAST.CDS.1379
   MetaNetX MNXR33771

14. 2-dehydro-3-deoxy-phosphogluconate aldolase, EC 4.1.2.14
   4-hydroxy-2-oxoglutarate(2-) <-> glyoxylate + Pyruvate  (cytosol)
   Genes: ERR1022376.contigs.RAST.CDS.5415 and ERR1022376.contigs.RAST.CDS.5415
   MetaNetX MNXR1487

15. methylthioadenosine nucleosidase, EC 3.2.2.16
   5-Methylthioadenosine + H2O -> 5-Methylthio-D-ribose + Adenine  (cytosol)
   Genes: ERR1022376.contigs.RAST.CDS.1765 and ERR1022376.contigs.RAST.CDS.1765
   MetaNetX MNXR3638

Genes: ERR1022376.contigs.RAST.CDS.2529, ERR1022376.contigs.RAST.CDS.2106, ERR1022376.contigs.RAST.CDS.2528, ERR1022376.contigs.RAST.CDS.3774, ERR1022376.contigs.RAST.CDS.2107, ERR1022376.contigs.RAST.CDS.4425, ERR1022376.contigs.RAST.CDS.1058, ERR1022376.contigs.RAST.CDS.1057, ERR1022376.contigs.RAST.CDS.2497, ERR1022376.contigs.RAST.CDS.5415, ERR1022376.contigs.RAST.CDS.1010, ERR1022376.contigs.RAST.CDS.5706, ERR1022376.contigs.RAST.CDS.3073, ERR1022376.contigs.RAST.CDS.2237, ERR1022376.contigs.RAST.CDS.1923, ERR1022376.contigs.RAST.CDS.5603, ERR1022376.contigs.RAST.CDS.2739, ERR1022376.contigs.RAST.CDS.1117, ERR1022376.contigs.RAST.CDS.5300, ERR1022376.contigs.RAST.CDS.1379, ERR1022376.contigs.RAST.CDS.2451, ERR1022376.contigs.RAST.CDS.3723, ERR1022376.contigs.RAST.CDS.2452, ERR1022376.contigs.RAST.CDS.3721, ERR1022376.contigs.RAST.CDS.1765, ERR1022376.contigs.RAST.CDS.5604, ERR1022376.contigs.RAST.CDS.14, ERR1022376.contigs.RAST.CDS.2530, ERR1022376.contigs.RAST.CDS.2105, ERR1022376.contigs.RAST.CDS.1207, ERR1022376.contigs.RAST.CDS.2453